EMBL GEMs Chryseobacterium aquaticum KCTC 12483: Nitrogen metabolism
Organism: Chryseobacterium aquaticum KCTC 12483
5 reactions and 3 genes.
The model file names no subsystems; reactions are grouped by the subsystem or pathway that their identifiers have in BiGG, VMH, KEGG or MetaCyc, so a group may be only a fragment of its pathway.

- Allantoin + H2O => Allantoate + H+ in the cytosol. Allantoinase (EC 3.5.2.5), encoded by WP_056017649.1.
- CO2 + 5,10-Methylenetetrahydrofolate + NADH + Ammonium => Glycine + NAD+ + 5,6,7,8-Tetrahydrofolate in the cytosol. GLYCL 2 (EC 2.1.2.10), encoded by WP_056013538.1.
- CO2 + H2O <=> Carbonic acid in the cytosol. Carboxylic acid dissociation, encoded by WP_050378171.1.
- 3 Ubiquinol-8 [cytosol] + 2 H+ [periplasm] + Nitrite [periplasm] => 3 Ubiquinone-8 [cytosol] + 2 H2O [periplasm] + Ammonium [periplasm]. Nitrite Reductase (Ubiquinole-8, periplasm), no gene assigned.
- 2 H+ + H2O + (-)-Ureidoglycolate => CO2 + Glyoxylate + 2 Ammonium in the cytosol. Ureidoglycolate hydrolase (EC 3.5.3.19), no gene assigned.